One subsystem of 1217696.3 (emmamglass/ProbioticsAndWomensHealth), a genome-scale metabolic model of Acinetobacter colistiniresistens: 10 reactions and 8 genes.
The model file names no subsystems; reactions are grouped by the subsystem or pathway that their identifiers have in BiGG, VMH, KEGG or MetaCyc, so a group may be only a fragment of its pathway.
The model names genes by KEGG entries, such as psin:CAK95_27525. These are probably homologs, not this organism's own genes.

1. 4-fluorobenzoate,NADH:oxygen oxidoreductase (1,2-hydroxylating), EC 1.14.12.10
   4-Fluorobenzoate + NADH + O2 + H+ <=> 4-Fluorocyclohexadiene-cis,cis-1,2-diol-1-carboxylate + NAD  (cytosol)
   Genes: psin:CAK95_27525 or buf:D8682_03280

2. 2-fluorobenzoate,NADH:oxygen oxidoreductase (1,2-hydroxylating), EC 1.14.12.10
   2-Fluorobenzoate + NADH + O2 + H+ <=> 2-Fluorocyclohexadiene-cis,cis-1,2-diol-1-carboxylate + NAD  (cytosol)
   Genes: psin:CAK95_27525 or buf:D8682_03280

3. 3-fluorobenzoate,NADH:oxygen oxidoreductase (1,2-hydroxylating), EC 1.14.12.10
   3-Fluorobenzoate + NADH + O2 + H+ <=> 3-Fluorocyclohexadiene-cis,cis-1,2-diol-1-carboxylate + NAD  (cytosol)
   Genes: psin:CAK95_27525 or buf:D8682_03280

4. 2-fluorobenzoate,NADH:oxygen oxidoreductase (1,2-hydroxylating), EC 1.14.12.10
   NADH + O2 + H+ + 2-Fluorobenzoate <=> 6-Fluorocyclohexadiene-cis,cis-1,2-diol-1-carboxylate + NAD  (cytosol)
   Genes: psin:CAK95_27525 or buf:D8682_03280

5. 3-fluorobenzoate,NADH:oxygen oxidoreductase (1,2-hydroxylating), EC 1.14.12.10
   NADH + O2 + H+ + 3-Fluorobenzoate <=> 5-Fluorocyclohexadiene-cis,cis-1,2-diol-1-carboxylate + NAD  (cytosol)
   Genes: psin:CAK95_27525 or buf:D8682_03280

6. 3-fluorocatechol:oxygen 1,2-oxidoreductase, EC 1.13.11.1
   3-Fluorocatechol + O2 <=> 2-Fluoro-cis,cis-muconate + 2 H+  (cytosol)
   Genes: ads:FPL17_09055

7. 4-fluorocatechol:oxygen 1,2-oxidoreductase, EC 1.13.11.1
   4-Fluorocatechol + O2 <=> 3-Fluoro-cis,cis-muconate + 2 H+  (cytosol)
   Genes: ads:FPL17_09055

8. 5-fluoromuconolactone lactonohydrolase, EC 3.1.1.45
   5-Fluoromuconolactone + H2O <=> F- + 2 H+ + Maleylacetate  (cytosol)
   Genes: xba:C7S18_18470 or cap:CLDAP_13410 or dpg:DESPIGER_0862 or ajn:BVL33_11885

9. 4-fluoromuconolactone lactonohydrolase, EC 3.1.1.45
   4-Fluoromuconolactone + H2O <=> 2 H+ + F- + Maleylacetate  (cytosol)
   Genes: xba:C7S18_18470 or cap:CLDAP_13410 or dpg:DESPIGER_0862 or ajn:BVL33_11885

10. 4-fluoromuconolactone lyase (decyclizing), EC 5.5.1.1
   4-Fluoromuconolactone => H+ + 3-Fluoro-cis,cis-muconate  (cytosol)
   Genes: ads:FPL17_09045

Genes: psin:CAK95_27525, buf:D8682_03280, ads:FPL17_09055, xba:C7S18_18470, cap:CLDAP_13410, dpg:DESPIGER_0862, ajn:BVL33_11885, ads:FPL17_09045

Subsystem: Fluorobenzoate degradation